Organism: Streptomyces griseoluteus. Proteins placed by automatic annotation (unreviewed entries).

Sub-pathway: alpha-ribazole from 5,6-dimethylbenzimidazole
Step 1 of 2: nicotinate-nucleotide--dimethylbenzimidazole phosphoribosyltransferase (EC 2.4.2.21). Genes: cobT (E5082_20600, A0A4Z1DEV1), cobT (E5082_06940, A0A4Z1DPM9)
  5,6-dimethylbenzimidazole + nicotinate beta-D-ribonucleotide = alpha-ribazole 5'-phosphate + nicotinate + H(+) [RHEA:11196]

Pathway: alpha-ribazole biosynthesis (nucleoside biosynthesis) in Streptomyces griseoluteus.
